AGORA2 Paeniclostridium sordellii R27882: Transport, extracellular (part 1 of 2)
Organism: Paeniclostridium sordellii R27882
150 reactions and 134 genes.
Reactions are grouped by the subsystem they have in other AGORA2 strains.

reaction | equation | compartment | EC | gene rule | PMID
1,2 diacylglycerol transport (extracellular to cytoplasm, n-C18:0) | 1,2-Diacyl-sn-glycerol (dioctadecanoyl, n-C18:0) [extracellular] -> 1,2-Diacyl-sn-glycerol (dioctadecanoyl, n-C18:0) [cytoplasm] | several | - | - | -
Acetaldehyde Reversible Transport | Acetaldehyde [extracellular] <-> Acetaldehyde [cytoplasm] | several | - | - | -
N-Acetyl-D-glucosamine transport via PEP:Pyr PTS | N-acetyl-D-glucosamine [extracellular] + Phosphoenolpyruvate [cytoplasm] -> N-acetyl-D-glucosamine 6-phosphate(2-) [cytoplasm] + Pyruvate [cytoplasm] | several | 2.7.1.69 | Paeniclostridium_sordellii_R27882__.RAST.CDS.1243 and Paeniclostridium_sordellii_R27882__.RAST.CDS.2125 and Paeniclostridium_sordellii_R27882__.RAST.CDS.1243 and unknown gene | -
acetate transporter | Acetate [extracellular] <-> Acetate [cytoplasm] | several | - | - | -
Adenosine Transport Cnt3 | Adenosine [extracellular] + H+ [extracellular] <-> Adenosine [cytoplasm] + H+ [cytoplasm] | several | - | Paeniclostridium_sordellii_R27882__.RAST.CDS.1782 or Paeniclostridium_sordellii_R27882__.RAST.CDS.1770 | -
Adenosylcobalamin transport via ABC system | Adenosylcobalamin [extracellular] + ATP [cytoplasm] + H2O [cytoplasm] -> Adenosylcobalamin [cytoplasm] + ADP [cytoplasm] + H+ [cytoplasm] + phosphate [cytoplasm] | several | - | (Paeniclostridium_sordellii_R27882__.RAST.CDS.458 or Paeniclostridium_sordellii_R27882__.RAST.CDS.2663 or Paeniclostridium_sordellii_R27882__.RAST.CDS.2691) and (Paeniclostridium_sordellii_R27882__.RAST.CDS.457 or Paeniclostridium_sordellii_R27882__.RAST.CDS.2690) and (Paeniclostridium_sordellii_R27882__.RAST.CDS.2692 or Paeniclostridium_sordellii_R27882__.RAST.CDS.2664 or Paeniclostridium_sordellii_R27882__.RAST.CDS.459) | -
L-alanyl-L-aspartate transport via ABC system | L-alanyl-L-aspartate [extracellular] + ATP [cytoplasm] + H2O [cytoplasm] -> ADP [cytoplasm] + L-alanyl-L-aspartate [cytoplasm] + H+ [cytoplasm] + phosphate [cytoplasm] | several | - | Paeniclostridium_sordellii_R27882__.RAST.CDS.2960 or Paeniclostridium_sordellii_R27882__.RAST.CDS.2958 or Paeniclostridium_sordellii_R27882__.RAST.CDS.2959 or Paeniclostridium_sordellii_R27882__.RAST.CDS.2955 or Paeniclostridium_sordellii_R27882__.RAST.CDS.1350 or Paeniclostridium_sordellii_R27882__.RAST.CDS.2064 or Paeniclostridium_sordellii_R27882__.RAST.CDS.559 or Paeniclostridium_sordellii_R27882__.RAST.CDS.565 or Paeniclostridium_sordellii_R27882__.RAST.CDS.560 or Paeniclostridium_sordellii_R27882__.RAST.CDS.1741 or Paeniclostridium_sordellii_R27882__.RAST.CDS.2954 | -
L-alanyl-L-glutamine transport via ABC system | L-alanyl-L-glutamine [extracellular] + ATP [cytoplasm] + H2O [cytoplasm] -> ADP [cytoplasm] + L-alanyl-L-glutamine [cytoplasm] + H+ [cytoplasm] + phosphate [cytoplasm] | several | - | Paeniclostridium_sordellii_R27882__.RAST.CDS.2960 or Paeniclostridium_sordellii_R27882__.RAST.CDS.2958 or Paeniclostridium_sordellii_R27882__.RAST.CDS.2959 or Paeniclostridium_sordellii_R27882__.RAST.CDS.2064 or Paeniclostridium_sordellii_R27882__.RAST.CDS.1350 or Paeniclostridium_sordellii_R27882__.RAST.CDS.2955 or Paeniclostridium_sordellii_R27882__.RAST.CDS.560 or Paeniclostridium_sordellii_R27882__.RAST.CDS.1741 or Paeniclostridium_sordellii_R27882__.RAST.CDS.565 or Paeniclostridium_sordellii_R27882__.RAST.CDS.559 or Paeniclostridium_sordellii_R27882__.RAST.CDS.2954 | -
L-alanyl-L-glutamate transport via ABC system | L-alanyl-L-glutamate [extracellular] + ATP [cytoplasm] + H2O [cytoplasm] -> ADP [cytoplasm] + L-alanyl-L-glutamate [cytoplasm] + H+ [cytoplasm] + phosphate [cytoplasm] | several | - | Paeniclostridium_sordellii_R27882__.RAST.CDS.2960 or Paeniclostridium_sordellii_R27882__.RAST.CDS.2958 or Paeniclostridium_sordellii_R27882__.RAST.CDS.2959 or Paeniclostridium_sordellii_R27882__.RAST.CDS.2954 or Paeniclostridium_sordellii_R27882__.RAST.CDS.559 or Paeniclostridium_sordellii_R27882__.RAST.CDS.565 or Paeniclostridium_sordellii_R27882__.RAST.CDS.1741 or Paeniclostridium_sordellii_R27882__.RAST.CDS.560 or Paeniclostridium_sordellii_R27882__.RAST.CDS.2955 or Paeniclostridium_sordellii_R27882__.RAST.CDS.1350 or Paeniclostridium_sordellii_R27882__.RAST.CDS.2064 | -
L-alanylglycine transport via ABC system | L-alanylglycine [extracellular] + ATP [cytoplasm] + H2O [cytoplasm] -> ADP [cytoplasm] + L-alanylglycine [cytoplasm] + H+ [cytoplasm] + phosphate [cytoplasm] | several | - | Paeniclostridium_sordellii_R27882__.RAST.CDS.2960 or Paeniclostridium_sordellii_R27882__.RAST.CDS.2958 or Paeniclostridium_sordellii_R27882__.RAST.CDS.2959 or Paeniclostridium_sordellii_R27882__.RAST.CDS.1741 or Paeniclostridium_sordellii_R27882__.RAST.CDS.560 or Paeniclostridium_sordellii_R27882__.RAST.CDS.559 or Paeniclostridium_sordellii_R27882__.RAST.CDS.565 or Paeniclostridium_sordellii_R27882__.RAST.CDS.2954 or Paeniclostridium_sordellii_R27882__.RAST.CDS.2064 or Paeniclostridium_sordellii_R27882__.RAST.CDS.2955 or Paeniclostridium_sordellii_R27882__.RAST.CDS.1350 | -
L-alanyl-L-histidine transport via ABC system | L-alanyl-L-histidine [extracellular] + ATP [cytoplasm] + H2O [cytoplasm] -> ADP [cytoplasm] + L-alanyl-L-histidine [cytoplasm] + H+ [cytoplasm] + phosphate [cytoplasm] | several | - | Paeniclostridium_sordellii_R27882__.RAST.CDS.2960 or Paeniclostridium_sordellii_R27882__.RAST.CDS.2958 or Paeniclostridium_sordellii_R27882__.RAST.CDS.2959 or Paeniclostridium_sordellii_R27882__.RAST.CDS.2954 or Paeniclostridium_sordellii_R27882__.RAST.CDS.1741 or Paeniclostridium_sordellii_R27882__.RAST.CDS.560 or Paeniclostridium_sordellii_R27882__.RAST.CDS.559 or Paeniclostridium_sordellii_R27882__.RAST.CDS.565 or Paeniclostridium_sordellii_R27882__.RAST.CDS.2064 or Paeniclostridium_sordellii_R27882__.RAST.CDS.1350 or Paeniclostridium_sordellii_R27882__.RAST.CDS.2955 | -
L-alanyl-L-leucine transport via ABC system | L-alanyl-L-leucine [extracellular] + ATP [cytoplasm] + H2O [cytoplasm] -> ADP [cytoplasm] + L-alanyl-L-leucine [cytoplasm] + H+ [cytoplasm] + phosphate [cytoplasm] | several | - | Paeniclostridium_sordellii_R27882__.RAST.CDS.2960 or Paeniclostridium_sordellii_R27882__.RAST.CDS.2958 or Paeniclostridium_sordellii_R27882__.RAST.CDS.2959 or Paeniclostridium_sordellii_R27882__.RAST.CDS.560 or Paeniclostridium_sordellii_R27882__.RAST.CDS.1741 or Paeniclostridium_sordellii_R27882__.RAST.CDS.565 or Paeniclostridium_sordellii_R27882__.RAST.CDS.559 or Paeniclostridium_sordellii_R27882__.RAST.CDS.2954 or Paeniclostridium_sordellii_R27882__.RAST.CDS.2064 or Paeniclostridium_sordellii_R27882__.RAST.CDS.2955 or Paeniclostridium_sordellii_R27882__.RAST.CDS.1350 | -
L-alanyl-L-threonine transport via ABC system | L-alanyl-L-threonine [extracellular] + ATP [cytoplasm] + H2O [cytoplasm] -> ADP [cytoplasm] + L-alanyl-L-threonine [cytoplasm] + H+ [cytoplasm] + phosphate [cytoplasm] | several | - | Paeniclostridium_sordellii_R27882__.RAST.CDS.2960 or Paeniclostridium_sordellii_R27882__.RAST.CDS.2958 or Paeniclostridium_sordellii_R27882__.RAST.CDS.2959 or Paeniclostridium_sordellii_R27882__.RAST.CDS.2954 or Paeniclostridium_sordellii_R27882__.RAST.CDS.559 or Paeniclostridium_sordellii_R27882__.RAST.CDS.565 or Paeniclostridium_sordellii_R27882__.RAST.CDS.560 or Paeniclostridium_sordellii_R27882__.RAST.CDS.1741 or Paeniclostridium_sordellii_R27882__.RAST.CDS.2955 or Paeniclostridium_sordellii_R27882__.RAST.CDS.1350 or Paeniclostridium_sordellii_R27882__.RAST.CDS.2064 | -
L-Alanine Reversible Transport via Proton Symport | L-alanine [extracellular] + H+ [extracellular] <-> L-alanine [cytoplasm] + H+ [cytoplasm] | several | - | Paeniclostridium_sordellii_R27882__.RAST.CDS.1009 | -
arbutin transport via PEP:Pyr PTS | Arbutin [extracellular] + Phosphoenolpyruvate [cytoplasm] -> Arbutin 6-phosphate [cytoplasm] + Pyruvate [cytoplasm] | several | - | unknown genes and Paeniclostridium_sordellii_R27882__.RAST.CDS.2125 and unknown genes | -
L arginine transport in via proton symport | L-arginine [extracellular] + H+ [extracellular] -> L-arginine [cytoplasm] + H+ [cytoplasm] | several | - | - | -
Y+Lat2 Utilized Transport | L-arginine [extracellular] + Ornithine [cytoplasm] <-> L-arginine [cytoplasm] + Ornithine [extracellular] | several | - | Paeniclostridium_sordellii_R27882__.RAST.CDS.2592 or Paeniclostridium_sordellii_R27882__.RAST.CDS.2762 or Paeniclostridium_sordellii_R27882__.RAST.CDS.1977 or Paeniclostridium_sordellii_R27882__.RAST.CDS.1748 or Paeniclostridium_sordellii_R27882__.RAST.CDS.1575 or Paeniclostridium_sordellii_R27882__.RAST.CDS.1461 | -
arsenobetaine transport in via proton symport | Arsenobetaine [extracellular] + H+ [extracellular] <-> Arsenobetaine [cytoplasm] + H+ [cytoplasm] | several | - | Paeniclostridium_sordellii_R27882__.RAST.CDS.2049 or Paeniclostridium_sordellii_R27882__.RAST.CDS.881 | -
arsenite transport via diffusion | arsenite [extracellular] <-> arsenite [cytoplasm] | several | - | Paeniclostridium_sordellii_R27882__.RAST.CDS.1915 | -
Arsenate transport via permease | arsenate [extracellular] <-> arsenate [cytoplasm] | several | - | Paeniclostridium_sordellii_R27882__.RAST.CDS.1915 | -
L-aspartate reversible transport via proton symport | L-aspartate [extracellular] + H+ [extracellular] <-> L-aspartate [cytoplasm] + H+ [cytoplasm] | several | - | - | -
Transport of (R)-3-hydroxybutanoate [extraorganism-cytosol](passive) | (R)-3-hydroxybutyrate [extracellular] <-> (R)-3-hydroxybutyrate [cytoplasm] | several | - | Paeniclostridium_sordellii_R27882__.RAST.CDS.254 | -
Biotin transport via ABC system | ATP [cytoplasm] + Biotin [extracellular] + H2O [cytoplasm] -> ADP [cytoplasm] + Biotin [cytoplasm] + H+ [cytoplasm] + phosphate [cytoplasm] | several | - | Paeniclostridium_sordellii_R27882__.RAST.CDS.2600 | -
butanesulfonate transport via ABC system | ATP [cytoplasm] + butanesulfonate [extracellular] + H2O [cytoplasm] -> ADP [cytoplasm] + butanesulfonate [cytoplasm] + H+ [cytoplasm] + phosphate [cytoplasm] | several | - | (Paeniclostridium_sordellii_R27882__.RAST.CDS.1516 or Paeniclostridium_sordellii_R27882__.RAST.CDS.3508) and Paeniclostridium_sordellii_R27882__.RAST.CDS.1515 and (Paeniclostridium_sordellii_R27882__.RAST.CDS.2327 or Paeniclostridium_sordellii_R27882__.RAST.CDS.1517) | -
Butyrate Transport via Proton Symport, Reversible | Butyrate [extracellular] + H+ [extracellular] <-> Butyrate [cytoplasm] + H+ [cytoplasm] | several | - | - | -
Calcium transport via proton antiport, irreversible | calcium(2+) [extracellular] + H+ [cytoplasm] -> calcium(2+) [cytoplasm] + H+ [extracellular] | several | - | Paeniclostridium_sordellii_R27882__.RAST.CDS.628 | -
Cob(1)alamin transport via ABC system | ATP [cytoplasm] + Cob(I)alamin [extracellular] + H2O [cytoplasm] -> ADP [cytoplasm] + Cob(I)alamin [cytoplasm] + H+ [cytoplasm] + phosphate [cytoplasm] | several | 3.6.3.33 | (Paeniclostridium_sordellii_R27882__.RAST.CDS.2663 or Paeniclostridium_sordellii_R27882__.RAST.CDS.2691 or Paeniclostridium_sordellii_R27882__.RAST.CDS.458) and (Paeniclostridium_sordellii_R27882__.RAST.CDS.2690 or Paeniclostridium_sordellii_R27882__.RAST.CDS.457) and (Paeniclostridium_sordellii_R27882__.RAST.CDS.2664 or Paeniclostridium_sordellii_R27882__.RAST.CDS.459 or Paeniclostridium_sordellii_R27882__.RAST.CDS.2692) and unknown gene | -
Cob(II)alamin transport via ABC system | ATP [cytoplasm] + Cob(II)alamin [extracellular] + H2O [cytoplasm] -> ADP [cytoplasm] + Cob(II)alamin [cytoplasm] + H+ [cytoplasm] + phosphate [cytoplasm] | several | - | (Paeniclostridium_sordellii_R27882__.RAST.CDS.2664 or Paeniclostridium_sordellii_R27882__.RAST.CDS.459 or Paeniclostridium_sordellii_R27882__.RAST.CDS.2692) and (Paeniclostridium_sordellii_R27882__.RAST.CDS.2663 or Paeniclostridium_sordellii_R27882__.RAST.CDS.2691 or Paeniclostridium_sordellii_R27882__.RAST.CDS.458) and (Paeniclostridium_sordellii_R27882__.RAST.CDS.2690 or Paeniclostridium_sordellii_R27882__.RAST.CDS.457) | -
cadmium transport out via ABC system | ATP [cytoplasm] + Cadmium [cytoplasm] + H2O [cytoplasm] -> ADP [cytoplasm] + Cadmium [extracellular] + H+ [cytoplasm] + phosphate [cytoplasm] | several | 3.6.3.3, 3.6.3.46 | Paeniclostridium_sordellii_R27882__.RAST.CDS.3359 or Paeniclostridium_sordellii_R27882__.RAST.CDS.2709 or Paeniclostridium_sordellii_R27882__.RAST.CDS.1562 or Paeniclostridium_sordellii_R27882__.RAST.CDS.3170 | -
cellobiose transport via PEPPyr PTS | cellobiose [extracellular] + Phosphoenolpyruvate [cytoplasm] -> 6-Phospho-beta-D-glucosyl-(1,4)-D-glucose [cytoplasm] + Pyruvate [cytoplasm] | several | - | ((Paeniclostridium_sordellii_R27882__.RAST.CDS.3516 or Paeniclostridium_sordellii_R27882__.RAST.CDS.394 or Paeniclostridium_sordellii_R27882__.RAST.CDS.1756 or Paeniclostridium_sordellii_R27882__.RAST.CDS.2746 or Paeniclostridium_sordellii_R27882__.RAST.CDS.3490) and (Paeniclostridium_sordellii_R27882__.RAST.CDS.2742 or Paeniclostridium_sordellii_R27882__.RAST.CDS.2744)) or Paeniclostridium_sordellii_R27882__.RAST.CDS.2745 | -
L-cysteinylglycine transport via ABC system | ATP [cytoplasm] + L-cysteinylglycine [extracellular] + H2O [cytoplasm] -> ADP [cytoplasm] + L-cysteinylglycine [cytoplasm] + H+ [cytoplasm] + phosphate [cytoplasm] | several | - | Paeniclostridium_sordellii_R27882__.RAST.CDS.2960 or Paeniclostridium_sordellii_R27882__.RAST.CDS.2958 or Paeniclostridium_sordellii_R27882__.RAST.CDS.2959 or Paeniclostridium_sordellii_R27882__.RAST.CDS.2955 or Paeniclostridium_sordellii_R27882__.RAST.CDS.1350 or Paeniclostridium_sordellii_R27882__.RAST.CDS.2064 or Paeniclostridium_sordellii_R27882__.RAST.CDS.2954 or Paeniclostridium_sordellii_R27882__.RAST.CDS.559 or Paeniclostridium_sordellii_R27882__.RAST.CDS.565 or Paeniclostridium_sordellii_R27882__.RAST.CDS.1741 or Paeniclostridium_sordellii_R27882__.RAST.CDS.560 | -
methanethiol diffusion | Methanethiol [cytoplasm] <-> Methanethiol [extracellular] | several | - | - | -
CO2 Transporter via Diffusion | CO2 [extracellular] <-> CO2 [cytoplasm] | several | - | - | -
cobalt transport in/out via permease (no H+) | Co2+ [cytoplasm] <-> Co2+ [extracellular] | several | - | Paeniclostridium_sordellii_R27882__.RAST.CDS.1600 | -
chromate transport out via proton antiport | chromate [cytoplasm] + H+ [extracellular] <-> chromate [extracellular] + H+ [cytoplasm] | several | - | Paeniclostridium_sordellii_R27882__.RAST.CDS.2926 or Paeniclostridium_sordellii_R27882__.RAST.CDS.2927 | -
Cytidine Transport in via Proton Symport, Reversible | Cytidine [extracellular] + H+ [extracellular] <-> Cytidine [cytoplasm] + H+ [cytoplasm] | several | - | Paeniclostridium_sordellii_R27882__.RAST.CDS.1782 or Paeniclostridium_sordellii_R27882__.RAST.CDS.1770 | -
deoxyadenosine transport in via proton symport reversible | 2-deoxyadenosine [extracellular] + H+ [extracellular] <-> 2-deoxyadenosine [cytoplasm] + H+ [cytoplasm] | several | - | (Paeniclostridium_sordellii_R27882__.RAST.CDS.1782 or Paeniclostridium_sordellii_R27882__.RAST.CDS.1770) and unknown gene | -
D-Alanine Transport via Proton Symport | D-alanine [extracellular] + H+ [extracellular] <-> D-alanine [cytoplasm] + H+ [cytoplasm] | several | - | Paeniclostridium_sordellii_R27882__.RAST.CDS.1400 or Paeniclostridium_sordellii_R27882__.RAST.CDS.1009 or (unknown gene and Paeniclostridium_sordellii_R27882__.RAST.CDS.1400) | -
M-diaminopimelic acid ABC transport | meso-2,6-Diaminoheptanedioate [extracellular] + ATP [cytoplasm] + H2O [cytoplasm] -> meso-2,6-Diaminoheptanedioate [cytoplasm] + ADP [cytoplasm] + H+ [cytoplasm] + phosphate [cytoplasm] | several | - | - | -
deoxycytidine transport in via proton symport reversible | Deoxycytidine [extracellular] + H+ [extracellular] <-> Deoxycytidine [cytoplasm] + H+ [cytoplasm] | several | - | Paeniclostridium_sordellii_R27882__.RAST.CDS.1782 or Paeniclostridium_sordellii_R27882__.RAST.CDS.1770 | -
deoxyguanosine transport in via proton symport | Deoxyguanosine [extracellular] + H+ [extracellular] -> Deoxyguanosine [cytoplasm] + H+ [cytoplasm] | several | - | Paeniclostridium_sordellii_R27882__.RAST.CDS.1782 or Paeniclostridium_sordellii_R27882__.RAST.CDS.1770 | -
deoxyinosine transport in via proton symport | Deoxyinosine [extracellular] + H+ [extracellular] -> Deoxyinosine [cytoplasm] + H+ [cytoplasm] | several | - | Paeniclostridium_sordellii_R27882__.RAST.CDS.1782 or Paeniclostridium_sordellii_R27882__.RAST.CDS.1770 | -
Deoxyribose transport via ABC system | ATP [cytoplasm] + 2-deoxy-D-ribose [extracellular] + H2O [cytoplasm] -> ADP [cytoplasm] + 2-deoxy-D-ribose [cytoplasm] + H+ [cytoplasm] + phosphate [cytoplasm] | several | - | (Paeniclostridium_sordellii_R27882__.RAST.CDS.1714 or Paeniclostridium_sordellii_R27882__.RAST.CDS.1417) and Paeniclostridium_sordellii_R27882__.RAST.CDS.1711 and (Paeniclostridium_sordellii_R27882__.RAST.CDS.1713 or Paeniclostridium_sordellii_R27882__.RAST.CDS.1475) and (Paeniclostridium_sordellii_R27882__.RAST.CDS.1476 or Paeniclostridium_sordellii_R27882__.RAST.CDS.1712) | -
d_Serine transport via proton symport | H+ [extracellular] + D-serine [extracellular] <-> H+ [cytoplasm] + D-serine [cytoplasm] | several | - | Paeniclostridium_sordellii_R27882__.RAST.CDS.1400 | -
deoxyuridine transport in via proton symport | Deoxyuridine [extracellular] + H+ [extracellular] -> Deoxyuridine [cytoplasm] + H+ [cytoplasm] | several | - | Paeniclostridium_sordellii_R27882__.RAST.CDS.1782 or Paeniclostridium_sordellii_R27882__.RAST.CDS.1770 | -
D-Lactate Transport via Proton Symport | H+ [extracellular] + D-lactate [extracellular] <-> H+ [cytoplasm] + D-lactate [cytoplasm] | several | - | - | -
ethanesulfonate transport via ABC system | ATP [cytoplasm] + ethanesulfonate [extracellular] + H2O [cytoplasm] -> ADP [cytoplasm] + ethanesulfonate [cytoplasm] + H+ [cytoplasm] + phosphate [cytoplasm] | several | - | Paeniclostridium_sordellii_R27882__.RAST.CDS.1515 and (Paeniclostridium_sordellii_R27882__.RAST.CDS.1517 or Paeniclostridium_sordellii_R27882__.RAST.CDS.2327) and (Paeniclostridium_sordellii_R27882__.RAST.CDS.1516 or Paeniclostridium_sordellii_R27882__.RAST.CDS.3508) | -
ethanol reversible transport via proton symport | Ethanol [extracellular] + H+ [extracellular] <-> Ethanol [cytoplasm] + H+ [cytoplasm] | several | - | - | -
iron (II) transport via ABC system | ATP [cytoplasm] + Fe2+ [extracellular] + H2O [cytoplasm] -> ADP [cytoplasm] + Fe2+ [cytoplasm] + H+ [cytoplasm] + phosphate [cytoplasm] | several | - | Paeniclostridium_sordellii_R27882__.RAST.CDS.2608 or Paeniclostridium_sordellii_R27882__.RAST.CDS.2909 or Paeniclostridium_sordellii_R27882__.RAST.CDS.2677 | -
iron (III) transport via ABC system | ATP [cytoplasm] + Fe3+ [extracellular] + H2O [cytoplasm] -> ADP [cytoplasm] + Fe3+ [cytoplasm] + H+ [cytoplasm] + phosphate [cytoplasm] | several | 3.6.3.30 | - | -
Ferrichrome transport via ABC module | ATP [cytoplasm] + Ferrichrome [extracellular] + H2O [cytoplasm] -> ADP [cytoplasm] + Ferrichrome [cytoplasm] + H+ [cytoplasm] + phosphate [cytoplasm] | several | - | (unknown gene and Paeniclostridium_sordellii_R27882__.RAST.CDS.400 and unknown genes and Paeniclostridium_sordellii_R27882__.RAST.CDS.2017 and unknown gene) | -
formate transport in via proton symport | Formate [extracellular] + H+ [extracellular] <-> Formate [cytoplasm] + H+ [cytoplasm] | several | - | Paeniclostridium_sordellii_R27882__.RAST.CDS.2947 or Paeniclostridium_sordellii_R27882__.RAST.CDS.2946 | -
D-fructose transport via PEP:Pyr PTS | D-Fructose [extracellular] + Phosphoenolpyruvate [cytoplasm] -> D-Fructose 1-phosphate [cytoplasm] + Pyruvate [cytoplasm] | several | - | Paeniclostridium_sordellii_R27882__.RAST.CDS.865 and Paeniclostridium_sordellii_R27882__.RAST.CDS.865 and Paeniclostridium_sordellii_R27882__.RAST.CDS.2125 and Paeniclostridium_sordellii_R27882__.RAST.CDS.865 and unknown gene | -
fumarate reversible transport via symport | Fumarate [extracellular] + H+ [extracellular] <-> Fumarate [cytoplasm] + H+ [cytoplasm] | several | - | Paeniclostridium_sordellii_R27882__.RAST.CDS.1510 | -
Galactitol transport via PEP:Pyr PTS | galactitol [extracellular] + Phosphoenolpyruvate [cytoplasm] -> Galactitol 1-phosphate [cytoplasm] + Pyruvate [cytoplasm] | several | - | unknown gene and Paeniclostridium_sordellii_R27882__.RAST.CDS.2125 and unknown genes | -
D-glucosamine transport via PEP:Pyr PTS | D-Glucosamine [extracellular] + Phosphoenolpyruvate [cytoplasm] -> D-Glucosamine 6-phosphate [cytoplasm] + Pyruvate [cytoplasm] | several | - | Paeniclostridium_sordellii_R27882__.RAST.CDS.2125 and unknown gene | -
Glycoaldehydye reversible transport | glycolaldehyde [extracellular] <-> glycolaldehyde [cytoplasm] | several | - | - | -
D-glucose transport via PEP:Pyr PTS | D-glucose [extracellular] + Phosphoenolpyruvate [cytoplasm] -> D-Glucose 6-phosphate [cytoplasm] + Pyruvate [cytoplasm] | several | - | (Paeniclostridium_sordellii_R27882__.RAST.CDS.1010 and Paeniclostridium_sordellii_R27882__.RAST.CDS.1010 and Paeniclostridium_sordellii_R27882__.RAST.CDS.1010) or (unknown gene and Paeniclostridium_sordellii_R27882__.RAST.CDS.1010 and Paeniclostridium_sordellii_R27882__.RAST.CDS.2125 and Paeniclostridium_sordellii_R27882__.RAST.CDS.1010 and Paeniclostridium_sordellii_R27882__.RAST.CDS.1010) or ((Paeniclostridium_sordellii_R27882__.RAST.CDS.3039 or Paeniclostridium_sordellii_R27882__.RAST.CDS.905) and (Paeniclostridium_sordellii_R27882__.RAST.CDS.3039 or Paeniclostridium_sordellii_R27882__.RAST.CDS.905)) | -
4-aminobutyrate/glutamate antiport | 4-Aminobutanoate [cytoplasm] + L-glutamate [extracellular] <-> 4-Aminobutanoate [extracellular] + L-glutamate [cytoplasm] | several | - | Paeniclostridium_sordellii_R27882__.RAST.CDS.2755 or Paeniclostridium_sordellii_R27882__.RAST.CDS.1158 | -
L-glutamate transport via proton symport, reversible | L-glutamate [extracellular] + H+ [extracellular] <-> L-glutamate [cytoplasm] + H+ [cytoplasm] | several | - | Paeniclostridium_sordellii_R27882__.RAST.CDS.571 or Paeniclostridium_sordellii_R27882__.RAST.CDS.1827 or Paeniclostridium_sordellii_R27882__.RAST.CDS.1453 | -
Glycyl-L-asparagine transport via ABC system | ATP [cytoplasm] + Glycyl-L-asparagine [extracellular] + H2O [cytoplasm] -> ADP [cytoplasm] + Glycyl-L-asparagine [cytoplasm] + H+ [cytoplasm] + phosphate [cytoplasm] | several | - | Paeniclostridium_sordellii_R27882__.RAST.CDS.2960 or Paeniclostridium_sordellii_R27882__.RAST.CDS.2958 or Paeniclostridium_sordellii_R27882__.RAST.CDS.2959 or Paeniclostridium_sordellii_R27882__.RAST.CDS.1350 or Paeniclostridium_sordellii_R27882__.RAST.CDS.2955 or Paeniclostridium_sordellii_R27882__.RAST.CDS.2064 or Paeniclostridium_sordellii_R27882__.RAST.CDS.2954 or Paeniclostridium_sordellii_R27882__.RAST.CDS.559 or Paeniclostridium_sordellii_R27882__.RAST.CDS.565 or Paeniclostridium_sordellii_R27882__.RAST.CDS.1741 or Paeniclostridium_sordellii_R27882__.RAST.CDS.560 | -
Glycyl-L-aspartate transport via ABC system | ATP [cytoplasm] + Glycyl-L-aspartate [extracellular] + H2O [cytoplasm] -> ADP [cytoplasm] + Glycyl-L-aspartate [cytoplasm] + H+ [cytoplasm] + phosphate [cytoplasm] | several | - | Paeniclostridium_sordellii_R27882__.RAST.CDS.2960 or Paeniclostridium_sordellii_R27882__.RAST.CDS.2958 or Paeniclostridium_sordellii_R27882__.RAST.CDS.2959 or Paeniclostridium_sordellii_R27882__.RAST.CDS.2955 or Paeniclostridium_sordellii_R27882__.RAST.CDS.1350 or Paeniclostridium_sordellii_R27882__.RAST.CDS.2064 or Paeniclostridium_sordellii_R27882__.RAST.CDS.2954 or Paeniclostridium_sordellii_R27882__.RAST.CDS.565 or Paeniclostridium_sordellii_R27882__.RAST.CDS.559 or Paeniclostridium_sordellii_R27882__.RAST.CDS.1741 or Paeniclostridium_sordellii_R27882__.RAST.CDS.560 | -
Glycine betaine transport via ABC system | ATP [cytoplasm] + glycine betaine [extracellular] + H2O [cytoplasm] -> ADP [cytoplasm] + glycine betaine [cytoplasm] + H+ [cytoplasm] + phosphate [cytoplasm] | several | - | Paeniclostridium_sordellii_R27882__.RAST.CDS.252 | -
Glycine betaine transport via proton symport, reversible | glycine betaine [extracellular] + H+ [extracellular] <-> glycine betaine [cytoplasm] + H+ [cytoplasm] | several | - | Paeniclostridium_sordellii_R27882__.RAST.CDS.2049 or Paeniclostridium_sordellii_R27882__.RAST.CDS.881 | -
glycerol-3-phosphate transport in via proton symport | Glycerol 3-phosphate [extracellular] + H+ [extracellular] <-> Glycerol 3-phosphate [cytoplasm] + H+ [cytoplasm] | several | - | Paeniclostridium_sordellii_R27882__.RAST.CDS.2818 | -
Gly-Cys ABC transporter | ATP [cytoplasm] + Gly-Cys [extracellular] + H2O [cytoplasm] -> ADP [cytoplasm] + Gly-Cys [cytoplasm] + H+ [cytoplasm] + phosphate [cytoplasm] | several | - | Paeniclostridium_sordellii_R27882__.RAST.CDS.2960 or Paeniclostridium_sordellii_R27882__.RAST.CDS.2958 or Paeniclostridium_sordellii_R27882__.RAST.CDS.2959 or Paeniclostridium_sordellii_R27882__.RAST.CDS.565 or Paeniclostridium_sordellii_R27882__.RAST.CDS.559 or Paeniclostridium_sordellii_R27882__.RAST.CDS.560 or Paeniclostridium_sordellii_R27882__.RAST.CDS.1741 or Paeniclostridium_sordellii_R27882__.RAST.CDS.2954 or Paeniclostridium_sordellii_R27882__.RAST.CDS.1350 or Paeniclostridium_sordellii_R27882__.RAST.CDS.2955 or Paeniclostridium_sordellii_R27882__.RAST.CDS.2064 | -
Glycerol Transport via Channel | Glycerol [cytoplasm] <-> Glycerol [extracellular] | several | - | Paeniclostridium_sordellii_R27882__.RAST.CDS.1415 or Paeniclostridium_sordellii_R27882__.RAST.CDS.654 | -
Glycyl-L-glutamine transport via ABC system | ATP [cytoplasm] + Glycyl-L-glutamine [extracellular] + H2O [cytoplasm] -> ADP [cytoplasm] + Glycyl-L-glutamine [cytoplasm] + H+ [cytoplasm] + phosphate [cytoplasm] | several | - | Paeniclostridium_sordellii_R27882__.RAST.CDS.2960 or Paeniclostridium_sordellii_R27882__.RAST.CDS.2958 or Paeniclostridium_sordellii_R27882__.RAST.CDS.2959 or Paeniclostridium_sordellii_R27882__.RAST.CDS.1350 or Paeniclostridium_sordellii_R27882__.RAST.CDS.2955 or Paeniclostridium_sordellii_R27882__.RAST.CDS.2064 or Paeniclostridium_sordellii_R27882__.RAST.CDS.2954 or Paeniclostridium_sordellii_R27882__.RAST.CDS.565 or Paeniclostridium_sordellii_R27882__.RAST.CDS.559 or Paeniclostridium_sordellii_R27882__.RAST.CDS.560 or Paeniclostridium_sordellii_R27882__.RAST.CDS.1741 | -
Glycyl-L-glutamate transport via ABC system | ATP [cytoplasm] + Glycyl-L-glutamate [extracellular] + H2O [cytoplasm] -> ADP [cytoplasm] + Glycyl-L-glutamate [cytoplasm] + H+ [cytoplasm] + phosphate [cytoplasm] | several | - | Paeniclostridium_sordellii_R27882__.RAST.CDS.2960 or Paeniclostridium_sordellii_R27882__.RAST.CDS.2958 or Paeniclostridium_sordellii_R27882__.RAST.CDS.2959 or Paeniclostridium_sordellii_R27882__.RAST.CDS.2064 or Paeniclostridium_sordellii_R27882__.RAST.CDS.2955 or Paeniclostridium_sordellii_R27882__.RAST.CDS.1350 or Paeniclostridium_sordellii_R27882__.RAST.CDS.1741 or Paeniclostridium_sordellii_R27882__.RAST.CDS.560 or Paeniclostridium_sordellii_R27882__.RAST.CDS.559 or Paeniclostridium_sordellii_R27882__.RAST.CDS.565 or Paeniclostridium_sordellii_R27882__.RAST.CDS.2954 | -